Valine, leucine, and isoleucine metabolism in Thermocrispum municipale DSM 44069
Subsystem of EMBL GEMs Thermocrispum municipale DSM 44069, a genome-scale metabolic model of Thermocrispum municipale DSM 44069. It holds 20 reactions and 18 genes.
The model file names no subsystems; reactions are grouped by the subsystem or pathway that their identifiers have in BiGG, VMH, KEGG or MetaCyc, so a group may be only a fragment of its pathway.

reaction | equation | compartment | EC | gene rule | PMID
3HBCOAHL: 3-hydroxyisobutyryl-CoA hydrolase | H2O + (S)-3-Hydroxyisobutyryl-CoA -> Coenzyme A + H+ + 3-Hydroxy-2-methylpropanoate | cytosol | 3.1.2.4 | WP_028849896.1 | -
HIBDkt: 3-hydroxyisobutyrate dehydrogenase | Nicotinamide adenine dinucleotide + 3-Hydroxy-2-methylpropanoate -> H+ + Nicotinamide adenine dinucleotide - reduced + (S)-Methylmalonate semialdehyde | cytosol | 1.1.1.35 | - | -
ACLS: Acetolactate synthase | H+ + 2 Pyruvate -> (S)-2-Acetolactate + CO2 | cytosol | 2.2.1.6 | (WP_028850409.1 and WP_028852300.1) or (WP_028850409.1 and WP_043660255.1) | -
KARA1: Ketol-acid reductoisomerase (2,3-dihydroxy-3-methylbutanoate) | (R)-2,3-Dihydroxy-3-methylbutanoate + Nicotinamide adenine dinucleotide phosphate <-> (S)-2-Acetolactate + H+ + Nicotinamide adenine dinucleotide phosphate - reduced | cytosol | 1.1.1.86 | WP_028850408.1 | -
ACOADH2: Acyl CoA dehydrogenase  isobutyryl CoA | O2 + 2 Isobutyryl-CoA -> 2 H2O + 2 2-Methylprop-2-enoyl-CoA | cytosol | 1.3.99.2 | WP_028852310.1 or WP_084612461.1 | -
DHAD1: Dihydroxy-acid dehydratase (2,3-dihydroxy-3-methylbutanoate) | (R)-2,3-Dihydroxy-3-methylbutanoate -> 3-Methyl-2-oxobutanoate + H2O | cytosol | 4.2.1.9 | WP_043660007.1 or WP_052344967.1 | -
IPPS: 2-isopropylmalate synthase | 3-Methyl-2-oxobutanoate + Acetyl-CoA + H2O -> 3-Carboxy-3-hydroxy-4-methylpentanoate + Coenzyme A + H+ | cytosol | 2.3.3.13 | WP_028850403.1 or WP_043659640.1 | -
IPPMIb: 2-isopropylmalate hydratase | 2-Isopropylmaleate + H2O <-> 3-Carboxy-3-hydroxy-4-methylpentanoate | cytosol | 4.2.1.33 | WP_028850211.1 and WP_028850212.1 | -
VALDHr: Valine dehydrogenase | H2O + Nicotinamide adenine dinucleotide + L-Valine <-> 3-Methyl-2-oxobutanoate + H+ + Nicotinamide adenine dinucleotide - reduced + Ammonium | cytosol | 1.4.1.23, 1.4.1.9 | WP_028852153.1 | -
VALTA: Valine transaminase | 2-Oxoglutarate + L-Valine <-> 3-Methyl-2-oxobutanoate + L-Glutamate | cytosol | 2.6.1.6 | WP_028850346.1 | -
ILETA: Isoleucine transaminase | 2-Oxoglutarate + L-Isoleucine <-> (S)-3-Methyl-2-oxopentanoate + L-Glutamate | cytosol | 2.6.1.42 | WP_028850346.1 | -
LEUTA: Leucine transaminase | 2-Oxoglutarate + L-Leucine <-> 4-Methyl-2-oxopentanoate + L-Glutamate | cytosol | 2.6.1.67 | WP_028850346.1 | -
LLEUDr: L leucine dehydrogenase | H2O + L-Leucine + Nicotinamide adenine dinucleotide <-> 4-Methyl-2-oxopentanoate + H+ + Nicotinamide adenine dinucleotide - reduced + Ammonium | cytosol | 1.4.1.9 | WP_028852153.1 | -
IPMD: 3-isopropylmalate dehydrogenase | 3-Carboxy-2-hydroxy-4-methylpentanoate + Nicotinamide adenine dinucleotide -> 3-Carboxy-4-methyl-2-oxopentanoate + H+ + Nicotinamide adenine dinucleotide - reduced | cytosol | 1.1.1.85 | WP_028850404.1 | -
OMCDC: 2-Oxo-4-methyl-3-carboxypentanoate decarboxylation | 3-Carboxy-4-methyl-2-oxopentanoate + H+ -> 4-Methyl-2-oxopentanoate + CO2 | cytosol | 1.1.1.85 | none (spontaneous) | -
IPPMIa: 3-isopropylmalate dehydratase | 3-Carboxy-2-hydroxy-4-methylpentanoate <-> 2-Isopropylmaleate + H2O | cytosol | 4.2.1.33 | WP_028850211.1 and WP_028850212.1 | -
THRD_L: L-threonine deaminase | L-Threonine -> 2-Oxobutanoate + Ammonium | cytosol | 4.3.1.19 | WP_028849651.1 or WP_028849973.1 | -
ACHBS: 2-aceto-2-hydroxybutanoate synthase | 2-Oxobutanoate + H+ + Pyruvate -> (S)-2-Aceto-2-hydroxybutanoate + CO2 | cytosol | 2.2.1.6 | - | -
KARA2: Ketol-acid reductoisomerase (2-Acetolactate) | (S)-2-Aceto-2-hydroxybutanoate + H+ + Nicotinamide adenine dinucleotide phosphate - reduced <-> (R)-2,3-Dihydroxy-3-methylpentanoate + Nicotinamide adenine dinucleotide phosphate | cytosol | 1.1.1.86 | WP_028850408.1 | -
DHAD2: Dihydroxy-acid dehydratase (2,3-dihydroxy-3-methylpentanoate) | (R)-2,3-Dihydroxy-3-methylpentanoate -> (S)-3-Methyl-2-oxopentanoate + H2O | cytosol | 4.2.1.9 | WP_043660007.1 | -

Genes: WP_028849896.1, WP_028850409.1, WP_028852300.1, WP_043660255.1, WP_028852310.1, WP_084612461.1, WP_043660007.1, WP_052344967.1, WP_028850346.1, WP_028850404.1, WP_028850211.1, WP_028850212.1, WP_028850403.1, WP_043659640.1, WP_028850408.1, WP_028852153.1, WP_028849651.1, WP_028849973.1